Vancomycin resistance - Phocaeicola coprophilus
KEGG pathway pcop01502
Organism: Phocaeicola coprophilus (Prokaryotes > Bacteria > Bacteroidota > Phocaeicola)
Projected from a reference pathway through KEGG orthologs, so not all of it need apply to this organism.
Class: Human Diseases > Drug resistance: antimicrobial

Vancomycin (VCM) is a glycopeptide antibiotic agent that inhibits the synthesis of peptidolgycan in the production of bacterial cell walls. It is active in most Gram-positive bacteria and acts by binding to the D-Ala-D-Ala C-terminus of pentapeptide, thus blocking the addition of subunits to the peptidoglycan backbone. The resistance to VCM was first described among enterococci in the late 1980s in Europe. Subsequently, vancomycin-resistant enteococci (VRE) have been observed in many countries. The genes encoding resistance are carried on plasmids that can tranfer themselves from cell to cell and on tranponsons that can jump from plamids to the chromosome. Up to now, at least six resistance operon types are characterized, namely VanA, VanB, VanC, VanD, VanE and VanG. The VanA and VanB operons are detected on plasmids or in the chromosome, whereas the rest are found in the chromosome. In addition, Streptomyces, which is non-pathogenic, non-glycopeptide-producing actinomycete, also shows high-level resistance to VCM. In Streptomyces, novel genes (vanK and vanJ) are characterized with no counterparts found in the resistance clusters of pathogenic bacteria. The expression of vancomycin resistance pathway is induced by the VanS-VanR two component system, and D-Ala-D-Lac or D-Ala-D-Ser dipsipeptides are formed in place of D-Ala-D-Ala dipeptide. Thus, VCM cannot bind to pentadepsipeptide[D-Lac] or pentadepsipeptide[D-Ser]. The D-Ala-D-Lac variation shows high levels of resistance to VCM, especially in VanA type, wheras the D-Ala-D-Ser variation shows low levels of resistance. The modified pepidoglycan can interact with cross-linking enzymes (PBPs), thus cell wall is successfully formed.

## Genes
- I6J50_13435: D-alanine--D-alanine ligase [K01921; EC 6.3.2.4]
- I6J50_17550: bifunctional UDP-N-acetylmuramoyl-tripeptide:D-alanyl-D-alanine ligase/alanine racemase [K01798; EC 5.1.1.1, 6.3.2.10]
- I6J50_13640: UDP-N-acetylmuramoyl-tripeptide--D-alanyl-D-alanine ligase [K01929; EC 6.3.2.10]
- I6J50_13290: phospho-N-acetylmuramoyl-pentapeptide-transferase [K01000; EC 2.7.8.13]
- murG (I6J50_13305): undecaprenyldiphospho-muramoylpentapeptide beta-N-acetylglucosaminyltransferase [K02563; EC 2.4.1.227]
